A KEGG organism pathway
Organism: Sorex fumeus (smoky shrew) (Eukaryotes > Animals > Mammals > Eulipotyphla)
Genes are placed on KEGG's reference pathway by orthology. The organism may not use every step.

Interactions and regulation (reference wiring, genes placed by orthology):
  DCHS1/DCHS2 indirectly activates the complex of WWC1 + NF2 + FRMD6.
  FAT4 indirectly activates the complex of WWC1 + NF2 + FRMD6.
  CSNK1E indirectly activates the complex of WWC1 + NF2 + FRMD6.
  WWC1 indirectly activates SAV1.
  LIMD1/AJUBA/WTIP inhibits SAV1 and LATS1/LATS2.
  LATS1/LATS2 inhibits YAP1/WWTR1 by phosphorylation.
  YAP1/WWTR1 binds TEAD1 group (TEAD1, TEAD4, TEAD3, TEAD2).
  DCHS1/DCHS2 indirectly activates the complex of WWC1 + NF2.
  FAT4 indirectly activates the complex of WWC1 + NF2.
  CSNK1E indirectly activates the complex of WWC1 + NF2.
  WWC1 indirectly activates SAV1.
  LATS1/LATS2 inhibits YAP1 by phosphorylation.
  YAP1 binds TEAD1 group.
  LATS1/LATS2 inhibits YAP1.
  PAK1 indirectly activates TEAD1 group.

Genes:
  PAK1 (130045254): (RefSeq) serine/threonine-protein kinase PAK 1 [K04409; EC 2.7.11.1]
  MOB1B (130020654): MOB kinase activator 1 [K06685]
  MOB1A (130035633): MOB kinase activator 1 [K06685]
  130039874: MOB kinase activator 1 [K06685]
  LATS1 (130034470): (RefSeq) serine\/threonine-protein kinase LATS1 isoform X1 [K08791; EC 2.7.11.1]
  LATS2 (130040909): (RefSeq) serine\/threonine-protein kinase LATS2 [K08791; EC 2.7.11.1]
  CSNK1E (130044790): (RefSeq) casein kinase I [K08960; EC 2.7.11.1]
  TEAD1 (130025082): transcriptional enhancer factor [K09448]
  TEAD4 (130027154): transcriptional enhancer factor [K09448]
  TEAD3 (130040101): transcriptional enhancer factor [K09448]
  TEAD2 (130043753): transcriptional enhancer factor [K09448]
  RASSF1 (130037282): Ras association domain-containing protein 1 [K09850]
  RASSF2 (130030519): Ras association domain-containing protein 2/4 [K09851]
  RASSF4 (130038659): Ras association domain-containing protein 2/4 [K09851]
  RASSF6 (130020574): Ras association domain-containing protein 6 [K09854]
  DCHS1 (130025013): protocadherin-16/23 [K16507]
  DCHS2 (130028278): protocadherin-16/23 [K16507]
  FAT4 (130042360): protocadherin Fat 4 [K16669]
  LIMD1 (130037600): LIM domain-containing protein [K16682]
  AJUBA (130042066): LIM domain-containing protein [K16682]
  WTIP (130043864): LIM domain-containing protein [K16682]
  NF2 (130025770): merlin [K16684]
  WWC1 (130017281): protein KIBRA [K16685]
  SAV1 (130041146): scaffold protein salvador [K16686]
  YAP1 (130024315): transcriptional coactivator YAP1 [K16687]
  WWTR1 (130030343): WW domain-containing transcription regulator protein 1 [K16820]
  FRMD6 (130041480): FERM domain-containing protein 6 [K16822]

This pathway is Hippo signaling pathway - multiple species - Sorex fumeus (smoky shrew).
KEGG pathway sfum04392
Class: Environmental Information Processing > Signal transduction
